DTTP biosynthesis in Zophobihabitans entericus

Class: Pyrimidine metabolism. Proteins placed by automatic annotation (unreviewed entries).

Member: thymidylate synthase (EC 2.1.1.45). Genes: thyA (IPMB12_02560, A0A6G9IA00)
  dUMP + (6R)-5,10-methylene-5,6,7,8-tetrahydrofolate = 7,8-dihydrofolate + dTMP [RHEA:12104]
